Ribosome - Flaviflexus ciconiae
KEGG pathway flh03010
Organism: Flaviflexus ciconiae (Prokaryotes > Bacteria > Actinomycetota > Flaviflexus)
The steps and any description are KEGG's general ones. This genome's genes are matched to them by orthology.
Class: Genetic Information Processing > Translation

## Genes
* EJ997_03940: 30S ribosomal protein S1 [K02945]
* rpsB (EJ997_05950): 30S ribosomal protein S2 [K02967]
* EJ997_00835: 30S ribosomal protein S3 [K02982]
* EJ997_03250: 30S ribosomal protein S4 [K02986]
* EJ997_00885: 30S ribosomal protein S5 [K02988]
* EJ997_09410: 30S ribosomal protein S6 [K02990]
* EJ997_00660: 30S ribosomal protein S7 [K02992]
* EJ997_00870: 30S ribosomal protein S8 [K02994]
* EJ997_00980: 30S ribosomal protein S9 [K02996]
* EJ997_00800: 30S ribosomal protein S10 [K02946]
* EJ997_00930: 30S ribosomal protein S11 [K02948]
* EJ997_00655: 30S ribosomal protein S12 [K02950]
* EJ997_06300: 30S ribosomal protein S14 [K02954]
* EJ997_01365: 30S ribosomal protein S15 [K02956]
* EJ997_06040: 30S ribosomal protein S16 [K02959]
* EJ997_00850: 30S ribosomal protein S17 [K02961]
* rpsR (EJ997_09400): 30S ribosomal protein S18 [K02963]
* EJ997_00825: 30S ribosomal protein S19 [K02965]
* EJ997_04585: 30S ribosomal protein S20 [K02968]
* EJ997_00545: 50S ribosomal protein L1 [K02863]
* EJ997_00820: 50S ribosomal protein L2 [K02886]
* EJ997_00805: 50S ribosomal protein L3 [K02906]
* EJ997_00810: 50S ribosomal protein L4 [K02926]
* EJ997_00865: 50S ribosomal protein L5 [K02931]
* EJ997_00875: 50S ribosomal protein L6 [K02933]
* EJ997_09050: hypothetical protein [K02935]
* EJ997_00560: 50S ribosomal protein L7/L12 [K02935]
* EJ997_09395: 50S ribosomal protein L9 [K02939]
* EJ997_00555: 50S ribosomal protein L10 [K02864]
* rplK (EJ997_00540): 50S ribosomal protein L11 [K02867]
* EJ997_00975: 50S ribosomal protein L13 [K02871]
* EJ997_00855: 50S ribosomal protein L14 [K02874]
* EJ997_00840: 50S ribosomal protein L16 [K02878]
* EJ997_00940: 50S ribosomal protein L17 [K02879]
* EJ997_00880: 50S ribosomal protein L18 [K02881]
* EJ997_06020: 50S ribosomal protein L19 [K02884]
* EJ997_04410: 50S ribosomal protein L20 [K02887]
* rplU (EJ997_05025): 50S ribosomal protein L21 [K02888]
* EJ997_00830: 50S ribosomal protein L22 [K02890]
* EJ997_00815: 50S ribosomal protein L23 [K02892]
* EJ997_00860: 50S ribosomal protein L24 [K02895]
* EJ997_12220: 50S ribosomal protein L25/general stress protein Ctc [K02897]
* EJ997_05020: 50S ribosomal protein L27 [K02899]
* rpmB (EJ997_05130): 50S ribosomal protein L28 [K02902]
* EJ997_00845: 50S ribosomal protein L29 [K02904]
* EJ997_00890: 50S ribosomal protein L30 [K02907]
* EJ997_07000: 50S ribosomal protein L31 [K02909]
* rpmF (EJ997_06295): 50S ribosomal protein L32 [K02911]
* rpmG (EJ997_00445): 50S ribosomal protein L33 [K02913]
* EJ997_09510: 50S ribosomal protein L34 [K02914]
* EJ997_04415: 50S ribosomal protein L35 [K02916]
* EJ997_00920: 50S ribosomal protein L36 [K02919]
* EJ997_04095: 16S ribosomal RNA [K01977]
* EJ997_06580: 23S ribosomal RNA [K01980]
* EJ997_06565: 23S ribosomal RNA [K01980]
* EJ997_04090: 23S ribosomal RNA [K01980]
* rrf (EJ997_04085): 5S ribosomal RNA [K01985]
